L-lysine biosynthesis via DAP pathway in Leeuwenhoekiella aestuarii

Class: Amino-acid biosynthesis. Proteins placed by automatic annotation (unreviewed entries).

Sub-pathway: (S)-tetrahydrodipicolinate from L-aspartate
Step 1 of 4: aspartate kinase (EC 2.7.2.4). Genes: DSM04_104459 (A0A4Q0NUB7), DSM04_104422 (A0A4Q0NUP4)
  L-aspartate + ATP = 4-phospho-L-aspartate + ADP [RHEA:23776]
Step 1 of 4: aspartate kinase (EC 2.7.2.4); homoserine dehydrogenase (EC 1.1.1.3). Genes: DSM04_102468 (A0A4Q0NXA3), DSM04_101673 (A0A4Q0NZR8)
  L-aspartate + ATP = 4-phospho-L-aspartate + ADP [RHEA:23776]
  L-homoserine + NAD(+) = L-aspartate 4-semialdehyde + NADH + H(+) [RHEA:15757]
  L-homoserine + NADP(+) = L-aspartate 4-semialdehyde + NADPH + H(+) [RHEA:15761]
Step 2 of 4: aspartate-semialdehyde dehydrogenase (EC 1.2.1.11). Genes: asd (DSM04_101190, A0A4Q0NYN0)
  L-aspartate 4-semialdehyde + phosphate + NADP(+) = 4-phospho-L-aspartate + NADPH + H(+) [RHEA:24284]
Step 3 of 4: 4-hydroxy-tetrahydrodipicolinate synthase (EC 4.3.3.7). Genes: dapA (DSM04_103405, A0A4Q0NW39)
  L-aspartate 4-semialdehyde + pyruvate = (2S,4S)-4-hydroxy-2,3,4,5-tetrahydrodipicolinate + H2O + H(+) [RHEA:34171]
Step 4 of 4: 4-hydroxy-tetrahydrodipicolinate reductase (EC 1.17.1.8). Genes: dapB (DSM04_103234, A0A4Q0NVN2)
  (S)-2,3,4,5-tetrahydrodipicolinate + NADP(+) + H2O = (2S,4S)-4-hydroxy-2,3,4,5-tetrahydrodipicolinate + NADPH + H(+) [RHEA:35331]
  (S)-2,3,4,5-tetrahydrodipicolinate + NAD(+) + H2O = (2S,4S)-4-hydroxy-2,3,4,5-tetrahydrodipicolinate + NADH + H(+) [RHEA:35323]

Sub-pathway: DL-2,6-diaminopimelate from LL-2,6-diaminopimelate
Step 1 of 1: diaminopimelate epimerase (EC 5.1.1.7). Genes: dapF (DSM04_103426, A0A4Q0NWT1)
  (2S,6S)-2,6-diaminopimelate = meso-2,6-diaminopimelate [RHEA:15393]

Sub-pathway: L-lysine from DL-2,6-diaminopimelate
Step 1 of 1: diaminopimelate decarboxylase (EC 4.1.1.20). Genes: lysA (DSM04_103589, A0A4Q0NY61)
  meso-2,6-diaminopimelate + H(+) = L-lysine + CO2 [RHEA:15101]
